One subsystem of 16bestgem Desmarestia herbacea MALE, a genome-scale metabolic model of Desmarestia herbacea: 10 reactions and 41 genes.

- 2-phospho-D-glycerate <-> phosphoenolpyruvate + H2O in the cytosol. 2-Phospho-D-glycerate hydro-lyase, encoded by (D_herbacea_M_contig44_10886_1) or (D_herbacea_M_contig217_5759_1) or (D_herbacea_M_contig129_1887_1) or (D_herbacea_M_contig258_6879_1).
- H+ + phosphoenolpyruvate + ADP -> pyruvate + ATP in the cytosol. ATP:pyruvate O2-phosphotransferase, encoded by (D_herbacea_M_contig217_5758_1) or (D_herbacea_M_contig91_15769_1) or (D_herbacea_M_contig152_3025_1) or (D_herbacea_M_contig428_10711_1) or (D_herbacea_M_contig39_9935_1).
- 2-phospho-D-glycerate <-> 3-phospho-D-glycerate in the cytosol. phosphoglycerate mutase, encoded by (D_herbacea_M_contig125_1721_1) or (D_herbacea_M_contig71_14339_1) or (D_herbacea_M_contig61_13448_1 and D_herbacea_M_contig214_5676_1) or (D_herbacea_M_contig114_1230_1) or (D_herbacea_M_contig61_13448_1) or (D_herbacea_M_contig41_10411_1) or (D_herbacea_M_contig100_387_1) or (D_herbacea_M_contig39_9895_1) or (D_herbacea_M_contig25_6683_1) or (D_herbacea_M_contig40_10259_1) or (D_herbacea_M_contig192_4574_1) or (D_herbacea_M_contig125_1741_1).
- D-sedoheptulose 7-phosphate + D-glyceraldehyde 3-phosphate <-> D-ribose 5-phosphate + D-xylulose 5-phosphate in the cytosol. Sedoheptulose-7-phosphate:D-glyceraldehyde-3-phosphate, encoded by (D_herbacea_M_contig457_11156_1) or (D_herbacea_M_contig8_14928_1 and D_herbacea_M_contig8_14929_1) or (D_herbacea_M_contig8_14939_1) or (D_herbacea_M_contig18_4201_1) or (D_herbacea_M_contig156_3134_1) or (D_herbacea_M_contig8_14929_1).
- D-ribose 5-phosphate <-> D-ribulose 5-phosphate in the cytosol. D-Ribose-5-phosphate ketol-isomerase, encoded by (D_herbacea_M_contig165_3605_1) or (D_herbacea_M_contig97_16158_1) or (D_herbacea_M_contig8_14980_1) or (D_herbacea_M_contig8_14980_1 and D_herbacea_M_contig165_3605_1) or (D_herbacea_M_contig298_7952_1).
- D-ribulose 5-phosphate + ATP <-> H+ + D-ribulose-1,5-bisphosphate + ADP in the cytosol. ATP:D-ribulose-5-phosphate 1-phosphotransferase, encoded by D_herbacea_M_contig327_8770_1.
- D-ribulose-1,5-bisphosphate + CO2 + H2O -> 2 3-phospho-D-glycerate + 2 H+ in the cytosol. D-Ribulose 1,5-bisphosphate carboxy-lyase (dimerizing), encoded by (D_herbacea_M_contig80_15049_1) or (D_herbacea_M_contig182_4331_1) or (D_herbacea_M_contig1088_787_1) or (D_herbacea_M_contig120_1512_1).
- D-ribulose 5-phosphate <-> D-xylulose 5-phosphate in the cytosol. D-Ribulose-5-phosphate 3-epimerase, encoded by (D_herbacea_M_contig327_8768_1) or (D_herbacea_M_contig536_12438_1) or (D_herbacea_M_contig327_8768_1 and D_herbacea_M_contig536_12438_1) or (D_herbacea_M_contig442_10983_1).
- D-erythrose 4-phosphate + D-xylulose 5-phosphate <-> β-D-fructofuranose 6-phosphate + D-glyceraldehyde 3-phosphate in the cytosol. D-Fructose 6-phosphate:D-glyceraldehyde-3-phosphate glycolaldehyde transferase, encoded by (D_herbacea_M_contig457_11156_1) or (D_herbacea_M_contig156_3134_1) or (D_herbacea_M_contig18_4201_1) or (D_herbacea_M_contig8_14928_1 and D_herbacea_M_contig8_14929_1) or (D_herbacea_M_contig8_14939_1) or (D_herbacea_M_contig8_14929_1).
- D-sedoheptulose 7-phosphate + D-glyceraldehyde 3-phosphate <-> β-D-fructofuranose 6-phosphate + D-erythrose 4-phosphate in the cytosol. Sedoheptulose-7-phosphate:D-glyceraldehyde-3-phosphate, encoded by (D_herbacea_M_contig373_9589_1 and D_herbacea_M_contig41_10438_1) or (D_herbacea_M_contig373_9589_1) or (D_herbacea_M_contig41_10438_1).

Genes: D_herbacea_M_contig457_11156_1, D_herbacea_M_contig8_14928_1, D_herbacea_M_contig8_14929_1, D_herbacea_M_contig8_14939_1, D_herbacea_M_contig18_4201_1, D_herbacea_M_contig156_3134_1, D_herbacea_M_contig44_10886_1, D_herbacea_M_contig217_5759_1, D_herbacea_M_contig129_1887_1, D_herbacea_M_contig258_6879_1, D_herbacea_M_contig125_1721_1, D_herbacea_M_contig71_14339_1, D_herbacea_M_contig61_13448_1, D_herbacea_M_contig214_5676_1, D_herbacea_M_contig114_1230_1, D_herbacea_M_contig41_10411_1, D_herbacea_M_contig100_387_1, D_herbacea_M_contig39_9895_1, D_herbacea_M_contig25_6683_1, D_herbacea_M_contig40_10259_1, D_herbacea_M_contig192_4574_1, D_herbacea_M_contig125_1741_1, D_herbacea_M_contig217_5758_1, D_herbacea_M_contig91_15769_1, D_herbacea_M_contig152_3025_1, D_herbacea_M_contig428_10711_1, D_herbacea_M_contig39_9935_1, D_herbacea_M_contig327_8770_1, D_herbacea_M_contig165_3605_1, D_herbacea_M_contig97_16158_1, D_herbacea_M_contig8_14980_1, D_herbacea_M_contig298_7952_1, D_herbacea_M_contig80_15049_1, D_herbacea_M_contig182_4331_1, D_herbacea_M_contig1088_787_1, D_herbacea_M_contig120_1512_1, D_herbacea_M_contig327_8768_1, D_herbacea_M_contig536_12438_1, D_herbacea_M_contig442_10983_1, D_herbacea_M_contig373_9589_1, D_herbacea_M_contig41_10438_1

Subsystem: Rubisco shunt